Organism: Durio zibethinus
Source: MapMan bin assignment (PLAZA 5.0)

Complex (8):
Duzib053G0004, Duzib106G1849, Duzib114G0691, Duzib192G0268, Duzib192G0566, Duzib211G0061, Duzib248G1224, Duzib268G1222

Complex (25):
Duzib133G0767, Duzib150G0004, Duzib211G0405, Duzib264G1267, Duzib252G0006, Duzib150G0054, Duzib138G0515, Duzib268G0224, Duzib237G0002, Duzib124G0006, Duzib211G0569, Duzib192G0389, Duzib248G1249, Duzib251G0883, Duzib168G0620, Duzib147G1179, Duzib256G0004, Duzib138G1697, Duzib235G0889, Duzib150G1210, Duzib187G1376, Duzib187G0719, Duzib168G1465, Duzib187G0741, Duzib026G0003

Assembly (49):
Duzib041G0735, Duzib052G0297, Duzib052G0398, Duzib052G1052, Duzib052G1220, Duzib068G0328, Duzib068G0843, Duzib084G0056, Duzib084G1422, Duzib093G1843, Duzib093G1962, Duzib093G2147, Duzib106G0947, Duzib116G0494, Duzib116G0927, Duzib128G0229, Duzib128G1696, Duzib132G0437, Duzib132G0466, Duzib132G0535, Duzib132G0608, Duzib132G0901, Duzib132G1267, Duzib133G0872, Duzib138G0534,
Duzib138G1578, Duzib147G0472, Duzib147G1239, Duzib151G0409, Duzib170G0047, Duzib170G1056, Duzib177G0086, Duzib177G0710, Duzib177G1058, Duzib205G0050, Duzib205G0845, Duzib205G1046, Duzib205G1715, Duzib205G1896, Duzib211G0648, Duzib212G0521, Duzib213G0890, Duzib213G0945, Duzib235G1169, Duzib235G1247, Duzib248G0290, Duzib248G0317, Duzib248G1282, Duzib268G1650

Repair and reassembly cycle (16):
Duzib116G0870, Duzib151G0114, Duzib212G1029, Duzib264G0220, Duzib168G1987, Duzib151G0105, Duzib093G1587, Duzib248G0877, Duzib251G0760, Duzib114G0859, Duzib251G0230, Duzib116G0210, Duzib147G0776, Duzib187G0683, Duzib114G0830, Duzib093G0369

Photosynthetic acclimation (38):
Duzib068G1139, Duzib068G1272, Duzib084G1357, Duzib093G1131, Duzib106G0993, Duzib106G1789, Duzib114G0919, Duzib116G0356, Duzib128G0462, Duzib132G0396, Duzib133G0178, Duzib133G1558, Duzib138G0635, Duzib138G1312, Duzib138G1455, Duzib147G0418, Duzib147G1525, Duzib147G1651, Duzib150G0032, Duzib150G1658, Duzib151G0009, Duzib151G0190, Duzib151G0609, Duzib168G0222, Duzib168G1180,
Duzib168G2063, Duzib170G0104, Duzib177G0067, Duzib177G1122, Duzib187G0142, Duzib187G0827, Duzib187G1365, Duzib192G0225, Duzib205G0724, Duzib213G0630, Duzib248G1051, Duzib251G0875, Duzib268G1335

MapMan bin: Photosynthesis > photophosphorylation > photosystem II
Identifier: 1.1.1
Parent bin: Photosynthesis > photophosphorylation
Child terms with annotated genes: Photosynthesis > photophosphorylation > photosystem II > LHC-II complex (8); Photosynthesis > photophosphorylation > photosystem II > PS-II complex (25); Photosynthesis > photophosphorylation > photosystem II > assembly (49); Photosynthesis > photophosphorylation > photosystem II > repair and reassembly cycle (16); Photosynthesis > photophosphorylation > photosystem II > photosynthetic acclimation (38)
